Secondary bile acid biosynthesis - Mycobacterium cookii
KEGG pathway mcoo00121
Organism: Mycobacterium cookii (Prokaryotes > Bacteria > Actinomycetota > Mycobacterium)
Genes are placed on KEGG's reference pathway by orthology. The organism may not use every step.
Class: Metabolism > Lipid metabolism

## Genes
  MCOO_22990: oxidoreductase [K00076; EC 1.1.1.159]
  MCOO_25910: putative short chain dehydrogenase/reductase [K00076; EC 1.1.1.159]
  MCOO_46140: short-chain dehydrogenase [K00076; EC 1.1.1.159]
  MCOO_16060: acid--CoA ligase [K15868; EC 6.2.1.7]
  MCOO_35900: AMP-dependent synthetase [K15868; EC 6.2.1.7]
